# Mismatch repair - Microaceticoccus formicicus
KEGG pathway mfom03430
Organism: Microaceticoccus formicicus (Prokaryotes > Bacteria > other Bacillota > Microaceticoccus)
Projected from a reference pathway through KEGG orthologs, so not all of it need apply to this organism.
Only part of this genome's gene assignments is listed here.
Class: Genetic Information Processing > Replication and repair

[Genes]
* ligA (VZL98_09755): DNA ligase (NAD+) [K01972; EC 6.5.1.2]
* dnaN (VZL98_11810): DNA polymerase III subunit beta [K02338; EC 2.7.7.7]
* holA (VZL98_07365): DNA polymerase III subunit delta [K02340; EC 2.7.7.7]
* dnaX (VZL98_10150): DNA polymerase III subunit gamma/tau [K02343; EC 2.7.7.7]
* mutS (VZL98_05575): DNA mismatch repair protein MutS [K03555]
* mutL (VZL98_05570): DNA mismatch repair protein MutL [K03572]
* xseA (VZL98_05665): exodeoxyribonuclease VII large subunit [K03601; EC 3.1.11.6]
* xseB (VZL98_05660): exodeoxyribonuclease VII small subunit [K03602; EC 3.1.11.6]
* VZL98_05455: PolC-type DNA polymerase III [K03763; EC 2.7.7.7]
* recJ (VZL98_04595): single-stranded-DNA-specific exonuclease [K07462; EC 3.1.-.-]
